LPS core biosynthesis in Virgisporangium ochraceum

Class: Bacterial outer membrane biogenesis. Proteins placed by automatic annotation (unreviewed entries).

Other members. Genes: hldE (Voc01_084180, A0A8J4A1I8)
